Myo-inositol degradation into acetyl-CoA in Paenibacillus ferrarius

Class: Polyol metabolism. Proteins placed by automatic annotation (unreviewed entries).

Sub-pathway: acetyl-CoA from myo-inositol
Step 5 of 7: 5-dehydro-2-deoxygluconokinase (EC 2.7.1.92). Genes: iolC (BC351_07705, A0A1V4HC39), iolC (BC351_27865, A0A1V4HI32)
  5-dehydro-2-deoxy-D-gluconate + ATP = 6-phospho-5-dehydro-2-deoxy-D-gluconate + ADP + H(+) [RHEA:13497]
Step 7 of 7: methylmalonate-semialdehyde dehydrogenase (CoA acylating) (EC 1.2.1.27). Genes: iolA (BC351_07710, A0A1V4HDF4), iolA (BC351_27860, A0A1V4HIW7)
  3-oxopropanoate + NAD(+) + CoA + H2O = hydrogencarbonate + acetyl-CoA + NADH + H(+) [RHEA:76615]
  2-methyl-3-oxopropanoate + NAD(+) + CoA + H2O = propanoyl-CoA + hydrogencarbonate + NADH + H(+) [RHEA:20804]
